Organism: Chlamydomonas reinhardtii
Source: MapMan bin assignment (PLAZA 5.0)

Genes assigned to this bin (1):
- CHLRE_06g310700v5 (ribosomal protein L36a;uncharacterized protein)

MapMan bin: Protein biosynthesis > ribosome biogenesis > large ribosomal subunit (LSU) > LSU proteome > component RPL36a
Identifier: 17.1.2.1.38
Parent bin: Protein biosynthesis > ribosome biogenesis > large ribosomal subunit (LSU) > LSU proteome
